Lipid A biosynthesis in Bermanella marisrubri RED65

Genome GCF_012295615.1 (Gammaproteobacteria); 9 of 9 orthologous groups present.

- LpxA, Acyl-[acyl carrier protein]--UDP-N-acetylglucosamine O-acyltransferase (COG1043; EC 2.3.1.129): HF888_RS05140 (WP_007016265.1, 256 aa)
  a (3R)-hydroxyacyl-[ACP] + UDP-N-acetyl-alpha-D-glucosamine = a UDP-3-O-[(3R)-3-hydroxyacyl]-N-acetyl-alpha-D-glucosamine + holo-[ACP]
- LpxC, UDP-3-O-acyl-N-acetylglucosamine deacetylase (COG0774; EC 3.5.1.108): HF888_RS13045 (WP_168367069.1, 303 aa)
  a UDP-3-O-[(3R)-3-hydroxyacyl]-N-acetyl-alpha-D-glucosamine + H2O = a UDP-3-O-[(3R)-3-hydroxyacyl]-alpha-D-glucosamine + acetate
- LpxD, UDP-3-O-[3-hydroxymyristoyl] glucosamine N-acyltransferase (COG1044; EC 2.3.1.191): HF888_RS05130 (WP_007016263.1, 339 aa)
  a UDP-3-O-[(3R)-3-hydroxyacyl]-alpha-D-glucosamine + a (3R)-hydroxyacyl-[ACP] = a UDP-2-N,3-O-bis[(3R)-3-hydroxyacyl]-alpha-D-glucosamine + holo-[ACP] + H(+)
- LpxB, Lipid A disaccharide synthetase (COG0763; EC 2.4.1.182): HF888_RS05145 (WP_007016266.1, 381 aa)
  a lipid X + a UDP-2-N,3-O-bis[(3R)-3-hydroxyacyl]-alpha-D-glucosamine = a lipid A disaccharide + UDP + H(+)
- LpxK, Tetraacyldisaccharide-1-P 4'-kinase (Lipid A 4'-kinase) (COG1663; EC 2.7.1.130): HF888_RS07465 (WP_007017700.1, 326 aa)
  a lipid A disaccharide + ATP = a lipid IVA + ADP + H(+)
- KdsA, 3-deoxy-D-manno-octulosonic acid (KDO) 8-phosphate synthase (COG2877; EC 2.5.1.55): HF888_RS03450 (WP_007018837.1, 279 aa)
  D-arabinose 5-phosphate + phosphoenolpyruvate + H2O = 3-deoxy-alpha-D-manno-2-octulosonate-8-phosphate + phosphate
- KdsB, CMP-2-keto-3-deoxyoctulosonic acid synthetase (COG1212; EC 2.7.7.38): HF888_RS08410 (WP_007016866.1, 255 aa)
  3-deoxy-alpha-D-manno-oct-2-ulosonate + CTP = CMP-3-deoxy-beta-D-manno-octulosonate + diphosphate
- KdtA, 3-deoxy-D-manno-octulosonic-acid transferase (COG1519; EC 2.4.99.12;EC 2.4.99.13): HF888_RS15150 (WP_040297891.1, 427 aa)
  a lipid IVA + CMP-3-deoxy-beta-D-manno-octulosonate = an alpha-Kdo-(2->6)-lipid IVA + CMP + H(+); an alpha-Kdo-(2->6)-lipid IVA + CMP-3-deoxy-beta-D-manno-octulosonate = an alpha-Kdo-(2->4)-alpha-Kdo-(2->6)-lipid IVA + CMP + H(+)
- LpxP, Palmitoleoyl-ACP: Kdo2-lipid-IV acyltransferase (COG1560; EC 2.3.1.242): HF888_RS00350 (WP_165837048.1, 296 aa), HF888_RS15160 (WP_007018207.1, 317 aa)
  (9Z)-hexadecenoyl-[ACP] + alpha-Kdo-(2->4)-alpha-Kdo-(2->6)-lipid IVA (E. coli) = (9Z)-hexadecenoyl-(Kdo)2-lipid IVA (E. coli) + holo-[ACP]
